Glycosylphosphatidylinositol-anchor biosynthesis in Orchesella cincta

Class: Glycolipid biosynthesis. Proteins placed by automatic annotation (unreviewed entries).

Other members. Genes: Ocin01_16287 (A0A1D2MBL9), Ocin01_11272 (A0A1D2MR84), Ocin01_09661 (A0A1D2MVS7), Ocin01_08427 (A0A1D2MZ17), Ocin01_04329 (A0A1D2NAT0), Ocin01_02131 (A0A1D2NH14), Ocin01_01126 (A0A1D2NJY4), Ocin01_00785 (A0A1D2NKX9), Ocin01_00171 (A0A1D2NNH3)
